Vitamins and Cofactor Biosynthesis in Actinokineospora bangkokensis 44EHW
Subsystem of EMBL GEMs Actinokineospora bangkokensis 44EHW, a genome-scale metabolic model of Actinokineospora bangkokensis 44EHW. It holds 7 reactions and 5 genes.
The model file names no subsystems; reactions are grouped by the subsystem or pathway that their identifiers have in BiGG, VMH, KEGG or MetaCyc, so a group may be only a fragment of its pathway.

- CoA + H2O -> 2 H+ + Pantetheine 4'-phosphate + Adenosine 3',5'-bisphosphate in the cytosol. Acyl Carrier Protein Synthase (EC 3.6.1.-), encoded by WP_075977915.1.
- 4-Amino-5-hydroxymethyl-2-methylpyrimidine + CTP -> 4-Amino-2-methyl-5-phosphomethylpyrimidine + CDP + H+ in the cytosol. Hydroxymethylpyrimidine kinase (CTP), encoded by WP_075978032.1.
- 4-Amino-5-hydroxymethyl-2-methylpyrimidine + UTP -> 4-Amino-2-methyl-5-phosphomethylpyrimidine + H+ + UDP in the cytosol. Hydroxymethylpyrimidine kinase (UTP), encoded by WP_075978032.1.
- 4-Amino-5-hydroxymethyl-2-methylpyrimidine + GTP -> 4-Amino-2-methyl-5-phosphomethylpyrimidine + GDP + H+ in the cytosol. Hydroxymethylpyrimidine kinase (GTP), encoded by WP_075978032.1.
- D-4'-Phosphopantothenate + CTP + L-Cysteine -> N-((R)-4-Phosphopantothenoyl)-L-cysteine + CDP + H+ + Phosphate in the cytosol. Phosphopantothenate-cysteine ligase (EC 6.3.2.5), encoded by WP_075976528.1.
- 2 S-Adenosyl-L-methionine + Coproporphyrinogen III + 2 NADPH + 2 Ferredoxin (oxidized form 4:2) -> 2 CO2 + 2 5'-Deoxyadenosine + 2 H+ + 2 L-Methionine + 2 NADP+ + Protoporphyrinogen IX + 2 Ferredoxin (reduced form 4:2) in the cytosol. Oxygen Independent coproporphyrinogen-III oxidase, encoded by WP_075977253.1.
- 2-C-methyl-D-erythritol 2,4-cyclodiphosphate + H+ + Ferredoxin (reduced form 4:2) -> 1-hydroxy-2-methyl-2-(E)-butenyl 4-diphosphate + H2O + Ferredoxin (oxidized form 4:2) in the cytosol. 2C-methyl-D-erythritol 2,4 cyclodiphosphate dehydratase, encoded by WP_075976588.1.